Organism: Spirodela polyrhiza
Source: MapMan bin assignment (PLAZA 5.0)

SulP family (10):
Spipo0G0104400, Spipo15G0026400, Spipo20G0028400, Spipo20G0028500, Spipo20G0028600, Spipo21G0008300, Spipo21G0013600, Spipo21G0014000, Spipo23G0026400, Spipo2G0017000

Metal cation transporter (3):
Spipo13G0011900, Spipo2G0094400, Spipo8G0025200

Potassium cation transporter (12):
Spipo0G0074900, Spipo12G0011100, Spipo15G0041800, Spipo15G0042000, Spipo20G0001300, Spipo20G0025100, Spipo22G0027000, Spipo23G0037600, Spipo3G0039800, Spipo4G0046200, Spipo5G0024100, Spipo7G0028500

NCS-1 family (1):
Spipo0G0102300

NCS-2 family (13):
Spipo0G0174800, Spipo10G0042700, Spipo10G0048800, Spipo12G0010100, Spipo12G0010400, Spipo18G0026300, Spipo19G0007100, Spipo25G0014800, Spipo2G0100000, Spipo3G0002000, Spipo3G0113300, Spipo3G0114000, Spipo9G0033300

AAAP family (34):
Spipo0G0052600, Spipo0G0087400, Spipo10G0030000, Spipo10G0040100, Spipo10G0040200, Spipo12G0022500, Spipo12G0022700, Spipo13G0001000, Spipo13G0040200, Spipo16G0039000, Spipo1G0054800, Spipo1G0065300, Spipo1G0074800, Spipo22G0014900, Spipo23G0003300, Spipo23G0007700, Spipo23G0007900, Spipo23G0008100, Spipo23G0008200, Spipo23G0008400, Spipo24G0002900, Spipo26G0014600, Spipo26G0014700, Spipo29G0014900, Spipo29G0015000,
Spipo31G0013200, Spipo4G0097700, Spipo5G0008400, Spipo5G0035400, Spipo5G0067900, Spipo7G0040500, Spipo7G0053700, Spipo7G0067300, Spipo9G0028600

Family (13):
Spipo0G0001400, Spipo13G0004600, Spipo18G0028800, Spipo19G0012500, Spipo1G0114700, Spipo25G0004700, Spipo2G0009900, Spipo2G0097000, Spipo30G0011100, Spipo32G0010500, Spipo9G0010800, Spipo9G0010900, Spipo9G0011000

Borate transporter (3):
Spipo27G0018500, Spipo27G0011500, Spipo19G0015100

Proton:urea symporter (1):
Spipo0G0015500

Aromatic amino acid transporter (2):
Spipo1G0001100, Spipo6G0012100

Cation:chloride co-transporter (1):
Spipo9G0031700

MapMan bin: Solute transport > carrier-mediated transport > APC superfamily
Identifier: 24.2.3
Parent bin: Solute transport > carrier-mediated transport
Child terms with annotated genes: Solute transport > carrier-mediated transport > APC superfamily > SulP family (10); Solute transport > carrier-mediated transport > APC superfamily > metal cation transporter (NRAMP) (3); Solute transport > carrier-mediated transport > APC superfamily > potassium cation transporter (HAK/KUP/KT) (12); Solute transport > carrier-mediated transport > APC superfamily > NCS-1 family (1); Solute transport > carrier-mediated transport > APC superfamily > NCS-2 family (13); Solute transport > carrier-mediated transport > APC superfamily > AAAP family (34); Solute transport > carrier-mediated transport > APC superfamily > APC family (13); Solute transport > carrier-mediated transport > APC superfamily > borate transporter (BOR) (3); Solute transport > carrier-mediated transport > APC superfamily > proton:urea symporter (DUR) (1); Solute transport > carrier-mediated transport > APC superfamily > aromatic amino acid transporter (HAAAP) (2); Solute transport > carrier-mediated transport > APC superfamily > cation:chloride co-transporter (CCC) (1)
